Organism: Candidatus Sulfidibacterium hydrothermale, genome GCF_020149915.1 (Bacteroidota); 11 of 14 orthologous groups of one pathway present.

- GlnS, Glutamyl-tRNA synthetase (COG0008; EC 6.1.1.17): LA303_RS00230 (WP_240525935.1, 559 aa), LA303_RS12255 (WP_240525669.1, 510 aa)
- HemA, Glutamyl-tRNA reductase (COG0373; EC 1.2.1.70): LA303_RS06055 (WP_240527026.1, 417 aa)
- HemL, Glutamate-1-semialdehyde aminotransferase (COG0001; EC 5.4.3.8): LA303_RS06035 (WP_262901577.1, 434 aa), LA303_RS06635 (WP_240524505.1, 413 aa)
- HemB, Delta-aminolevulinic acid dehydratase (porphobilinogen synthase) (COG0113; EC 4.2.1.24): LA303_RS06040 (WP_240527023.1, 323 aa)
- HemC, Porphobilinogen deaminase (COG0181; EC 2.5.1.61): LA303_RS06050 (WP_240527025.1, 308 aa)
- HemD, Uroporphyrinogen-III synthase (COG1587; EC 4.2.1.75): LA303_RS06045 (WP_262901578.1, 269 aa), LA303_RS10520 (WP_240525357.1, 256 aa)
- HemE, Uroporphyrinogen-III decarboxylase (COG0407; EC 4.1.1.37): LA303_RS06030 (WP_240527022.1, 341 aa)
- HemN, Coproporphyrinogen III oxidase, SAM-dependent (COG0635; EC 1.3.98.3): LA303_RS06025 (WP_240527021.1, 456 aa), LA303_RS13185 (WP_240525844.1, 378 aa)
- FldA, Protoporphyrinogen IX dehydrogenase (menaquionone) (COG0716; EC 1.3.5.3): LA303_RS01580 (WP_240526189.1, 174 aa), LA303_RS03085 (WP_240526471.1, 168 aa)
- HemY, Protoporphyrinogen IX oxidase (COG1232; EC 1.3.3.4): LA303_RS10935 (WP_240525433.1, 454 aa)
- HemH, Protoheme ferro-lyase (ferrochelatase) (COG0276; EC 4.99.1.1): LA303_RS04785 (WP_240526794.1, 340 aa)
Not found in this genome: HemF (COG0408), HemJ (COG1981), CysG2 (COG1648)

Pathway or system: Heme biosynthesis.
